(3S)-linalool biosynthesis

Organism: Solanum lycopersicum
Source: TomatoCyc table of 20230103 (computationally predicted pathway/genome database)

Identifier: PWY-7141
Synonyms: (S)-linalool biosynthesis; S-(+)-linalool biosynthesis
Pathway class: Aroma Compound Biosynthesis; Linalool Biosynthesis
Linked pathways: prenyl diphosphate -> mevalonate pathway I (eukaryotes and bacteria)
Expected taxonomic range: Eukaryota
Expected taxonomic range: Eukaryota
References: PMID 15031409, 17440821, 15668008, 21488169, 11848932, 7864636, 20675444

Summary (from the reference record of this pathway):
General Background Linalool (3,7-dimethyl-1,6-octadien-3-ol), also spelt linaloöl) is an acyclic monoterpene alcohol with a pleasant fragrance associated with a diverse array of plants [PMID 7522061]. It is found in lavender, bergamot, jasmine, basil, rosemary, sage, star-anise, cinnamon, clove, nutmeg, coriander, cardamom, ginger, black pepper and mandarin, and is one of the three terpene compounds principally responsible for Muscat aroma. Linalool is a primary compound in floral scent research. Both enantiomeric forms, (3R)-linalool and (3S)-linalool, occur in nature. Linalool is involved as an attractant in plant interactions with pollinators, herbivores and parasitoids. It has also been shown to be induced by artificial wounding and by jasmonic acid [PMID 17440821]. The de novo synthesis of linalool has been demonstrated in floral tissues [PMID 17440821], barks and roots. Junipers, dicots and monocots emit linalool along with other monoterpenoids. Even though fungi typically do not produce monoterpenes, the de novo synthesis of linalool was demonstrate in some fungi, including the wine yeast strain, Saccharomyces cerevisiae M522, in the absence of grape derived precursors [PMID 15668008]. Recently, it has been demonstrated that linalool is a potent precursor for an advanced biofuel. It can be chemically converted to 1-methyl-cyclopent-2-enol and isobutylene. Dehydration of the alcohol gives rise to methylcyclopentadiene dimers which can be converted into a high density fuel [PMID 21488169]. About this Pathway This pathway naturally occurs in the plant Clarkia breweri, which produces a variety of terpenoids, with (3S)-linalool being a predominant one. GPP synthase (GPPS) catalyzes the synthesis of the C10 monoterpene geranyl diphosphate (GPP) from the C5 compounds isopentenyl diphosphate and dimethylallyl diphosphate [PMID 11848932]. A cDNA encoding the small subunit of the enzyme was isolated from Clarkia breweri and shown to have 45% amino acid sequence identity to the Mentha x piperita GPPS small subunit (GPPS.SSU) [PMID 15031409]. When the Clarkia breweri small subunit was coexpressed with the large subunit of GPPS from Mentha x piperita, it demonstrated geranyl diphosphate synthase activity in vitro [PMID 15031409]. The gene encoding the large subunit of the enzyme has not yet been isolated from Clarkia breweri. (3S)-linalool is produced in a single step from geranylpyrophosphate (GPP) by the monomeric enzyme EC 4.2.3.25, S-linalool synthase (LIS) [PMID 7864636]. LIS activity is detected only in floral tissues of the plant. The pathway was engineered in Saccharomyces cerevisiae to promote the production of (3S)-linalool for commercial purposes. The HMG genes were mutated in Saccharomyces cerevisiae to increase flux through the mevalonate pathway, giving rise to a higher yield of the precursor geranyl diphosphate. The Clarkia breweri Lis gene was simultaneously introduced to produce (S)-linalool synthase which led to enhanced synthesis of (3S)-linalool in yeast [PMID 20675444].

Reaction steps:
1. prenyl diphosphate + 3-methylbut-3-en-1-yl diphosphate => geranyl diphosphate + diphosphate (EC 2.5.1.1; GPPSYN-RXN)
   enzyme: geranyl diphosphate synthase, encoded by Solyc02g085720.1, Solyc07g064660.1, Solyc08g023470.3, Solyc09g008920.3
2. geranyl diphosphate + H2O => (3S)-linalool + diphosphate (EC 4.2.3.25; 4.2.3.25-RXN)
   enzyme: (3S)-linalool synthase, encoded by Solyc05g026590.2, Solyc05g026600.3, Solyc10g005390.4, Solyc10g005410.5

Genes (8): Solyc02g085720, Solyc07g064660, GPS, GGPS, Solyc05g026590, Solyc05g026600, TPS39, Solyc10g005410
